Pyrimidine metabolism in Kocuria kristinae NBRC 15354
Subsystem of EMBL GEMs Kocuria kristinae NBRC 15354, a genome-scale metabolic model of Kocuria kristinae NBRC 15354. It holds 3 reactions and 2 genes.
The model file names no subsystems; reactions are grouped by the subsystem or pathway that their identifiers have in BiGG, VMH, KEGG or MetaCyc, so a group may be only a fragment of its pathway.

reaction | equation | compartment | EC | gene rule | PMID
DCTPD2: DCTP deaminase | CTP + H+ + H2O → Ammonium + UTP | cytosol | 3.5.4.13 | WP_061225326.1 | -
ITCY: ITP:cytidine 5'-phosphotransferase | Cytidine + ITP → CMP + H+ + IDP | cytosol | 2.7.1.48 | udk [WP_058731552_1] | -
URIK3: Uridine kinase (ITP:Uridine) | ITP + Uridine → H+ + IDP + UMP | cytosol | 2.7.1.48 | udk [WP_058731552_1] | -